One subsystem of EMBL GEMs Pseudomonas zeshuii KACC 15471, a genome-scale metabolic model of Pseudomonas zeshuii KACC 15471: 49 reactions and 57 genes.
The model file names no subsystems; reactions are grouped by the subsystem or pathway that their identifiers have in BiGG, VMH, KEGG or MetaCyc, so a group may be only a fragment of its pathway.

- Arsenate + 2 Reduced glutathione -> Arsenite + Oxidized glutathione + H2O in the cytosol. Arsenate reductase (EC 1.20.4.1), encoded by WP_010795199.1.
- Calcium [cytosol] + H+ [periplasm] -> H+ [cytosol] + Calcium [periplasm]. Calcium (Ca+2) transport out via proton antiport (periplasm), encoded by WP_010795504.1.
- H+ [cytosol] + 2 Chloride [periplasm] -> 2 Chloride [cytosol] + H+ [periplasm]. Chloride transport out via proton antiport (2:1) (periplasm), encoded by WP_010795821.1 or WP_010797219.1.
- 4 Cu+ + 4 H+ + O2 -> 4 Cu2+ + 2 H2O in the periplasm. Cuprous Oxidase (Cu+1) (EC 1.16.3), encoded by WP_010797362.1 or WP_073450081.1 or WP_073450598.1.
- Cu2+ [periplasm] -> Cu2+ [cytosol]. Copper transport in via permease (no H+), encoded by WP_010797279.1.
- Reduced FMN + Isethionic acid + O2 -> FMN + Glycolaldehyde + H+ + H2O + Sulfite in the cytosol. FMNH2-dependent monooxygenase (EC 1.14.14.5), encoded by WP_010795842.1.
- Reduced FMN + Methanesulfonate + O2 -> Formaldehyde + FMN + H+ + H2O + Sulfite in the cytosol. FMNH2-dependent monooxygenase (methanesulfonate) (EC 1.14.14.5), encoded by WP_010795842.1.
- Ethanesulfonate + Reduced FMN + O2 -> Acetaldehyde + FMN + H+ + H2O + Sulfite in the cytosol. FMNH2-dependent monooxygenase (ethanesulfonate), encoded by WP_010795842.1.
- Butanesulfonate + Reduced FMN + O2 -> Butanal + FMN + H+ + H2O + Sulfite in the cytosol. FMNH2-dependent monooxygenase (butanesulfonate) (EC 1.14.14.5), encoded by WP_010795842.1.
- Reduced FMN + O2 + Sulfoacetate -> FMN + Glyoxylate + H+ + H2O + Sulfite in the cytosol. FMNH2-dependent monooxygenase (sulfoacetate), encoded by WP_010795842.1.
- ATP [cytosol] + H2O [cytosol] + Fe(III)dicitrate [periplasm] -> ADP [cytosol] + 2 Citrate [cytosol] + Fe3+ [cytosol] + H+ [cytosol] + Phosphate [cytosol]. Iron transport from ferric-dicitrate via ABC system (periplasm), encoded by WP_010795795.1 and WP_010795798.1 and WP_073450418.1 and WP_073450423.1.
- ATP [cytosol] + H2O [cytosol] + Fe-enterobactin [periplasm] -> ADP [cytosol] + Fe-enterobactin [cytosol] + H+ [cytosol] + Phosphate [cytosol]. Fe-enterobactin transport via ABC system (periplasm) (EC 3.6.3.34), no gene assigned.
- Flavin adenine dinucleotide reduced + 2 Fe-enterobactin -> 2 Enterochelin + Flavin adenine dinucleotide oxidized + 2 Fe2+ + 2 H+ in the cytosol. Fe-enterobactin reduction (Fe(III)-unloading), no gene assigned.
- Fe2+ [cytosol] + H+ [periplasm] -> H+ [cytosol] + Fe2+ [periplasm]. Iron (Fe+2) transport out via proton antiport (periplasm), encoded by WP_010797135.1.
- ATP [cytosol] + H2O [cytosol] + Fe2+ [periplasm] -> ADP [cytosol] + Fe2+ [cytosol] + H+ [cytosol] + Phosphate [cytosol]. Iron (II) transport via ABC system (periplasm), encoded by WP_010795513.1.
- Fe2+ [periplasm] -> Fe2+ [cytosol]. Iron (+2) transport in via permease (no H+), encoded by WP_010797279.1.
- 4 Fe2+ + 4 H+ + O2 -> 4 Fe3+ + 2 H2O in the periplasm. Ferroxidase (EC 1.16.3.1), encoded by WP_010797362.1 or WP_073450081.1 or WP_073450598.1.
- ATP [cytosol] + H2O [cytosol] + Fe3+ [periplasm] -> ADP [cytosol] + Fe3+ [cytosol] + H+ [cytosol] + Phosphate [cytosol]. Iron (III) transport via ABC system (periplasm to cytoplasm) (EC 3.6.3.30), encoded by WP_010795138.1 and WP_010796712.1 and WP_010796713.1.
- Enterochelin [periplasm] + H+ [periplasm] -> H+ [cytosol] + Enterochelin [extracellular space]. Enterochelin transport (secretion periplasm), encoded by WP_010795785.1 or WP_010797076.1.
- Magnesium [periplasm] -> Magnesium [cytosol]. Magnesium (+2) transport in via diffusion, encoded by WP_010796528.1.
- ATP [cytosol] + H2O [cytosol] + Magnesium [periplasm] -> ADP [cytosol] + H+ [cytosol] + Magnesium [cytosol] + Phosphate [cytosol]. Magnesium (Mg+2) ABC transporter (ubtake, periplasm) (EC 3.6.3.2), encoded by WP_010797859.1 or WP_010798526.1.
- ATP [cytosol] + H2O [cytosol] + Molybdate [periplasm] -> ADP [cytosol] + H+ [cytosol] + Molybdate [cytosol] + Phosphate [cytosol]. Molybdate transport via ABC system (periplasm) (EC 3.6.3.29), no gene assigned.
- Sodium [cytosol] + 2 H+ [periplasm] -> 2 H+ [cytosol] + Sodium [periplasm]. Sodium proton antiporter (H:NA is 2) (periplasm), encoded by WP_010795877.1.
- Sodium [cytosol] + H+ [periplasm] -> H+ [cytosol] + Sodium [periplasm]. Sodium transport out via proton antiport (cytoplasm to periplasm), encoded by WP_010795504.1 or WP_010795512.1 or WP_010796964.1 or WP_083603142.1.
- Ammonium [periplasm] <-> Ammonium [cytosol]. Ammonia reversible transport (periplasm), encoded by WP_010796512.1 (can also be spontaneous).
- H+ [periplasm] + Nitrite [periplasm] <-> H+ [cytosol] + Nitrite [cytosol]. Nitrite transport in via proton symport, reversible (periplasm), encoded by WP_010794870.1.
- O2 [periplasm] <-> O2 [cytosol]. O2 transport via diffusion (periplasm), spontaneous (no gene).
- H+ [periplasm] + Phosphate [periplasm] <-> H+ [cytosol] + Phosphate [cytosol]. Phosphate reversible transport via symport (periplasm), encoded by WP_010798474.1.
- ATP [cytosol] + H2O [cytosol] + Phosphate [periplasm] -> ADP [cytosol] + H+ [cytosol] + 2 Phosphate [cytosol]. Phosphate transport via ABC system (uptake, periplasm) (EC 3.6.3.27), encoded by (WP_010795785.1 and WP_010795786.1 and WP_010795787.1 and WP_010795788.1) or (WP_010796263.1 and WP_010796264.1 and WP_037030598.1 and WP_037030599.1).
- ATP [cytosol] + H2O [cytosol] + Salmochelin-S4-Fe-III [periplasm] -> ADP [cytosol] + H+ [cytosol] + Phosphate [cytosol] + Salmochelin-S4-Fe-III [cytosol]. Salmochelin S4 Fe III transport via ABC system periplasm, no gene assigned.
- Reduced riboflavin + 2 Salmochelin-S4-Fe-III -> 2 Fe2+ + 2 H+ + Riboflavin + 2 Salmochelin-S4 in the cytosol. Salmochelin S4 Fe III reduction Fe III unloading, no gene assigned.
- H+ [periplasm] + Salmochelin-S4 [periplasm] -> H+ [cytosol] + Salmochelin-S4 [extracellular space]. Salmochelin S4 transport secretion periplasm, no gene assigned.
- ATP [cytosol] + H2O [cytosol] + Sulfate [periplasm] -> ADP [cytosol] + H+ [cytosol] + Phosphate [cytosol] + Sulfate [cytosol]. Sulfate transport via ABC system (periplasm) (EC 3.6.3.25), encoded by WP_010795677.1 and WP_010795678.1 and WP_010795680.1 and WP_073449872.1.
- ATP [cytosol] + H2O [cytosol] + Thiosulfate [periplasm] -> ADP [cytosol] + H+ [cytosol] + Phosphate [cytosol] + Thiosulfate [cytosol]. Thiosulfate transport via ABC system (periplasm) (EC 3.6.3.25), encoded by WP_010795677.1 and WP_010795678.1 and WP_010795680.1 and WP_073449872.1.
- Cadmium [cytosol] + H+ [periplasm] -> H+ [cytosol] + Cadmium [periplasm]. Cadmium (Cd+2) transport out via proton antiport (periplasm), encoded by WP_010795883.1 or WP_010797135.1 or WP_073450591.1.
- Cadmium [periplasm] -> Cadmium [cytosol]. Cadmium (+2) transport in via permease (no H+), encoded by WP_010797279.1.
- Co2+ [cytosol] + H+ [periplasm] -> H+ [cytosol] + Co2+ [periplasm]. Cobalt (Co+2) transport out via proton antiport (periplasm), encoded by WP_010795883.1 or WP_010797135.1 or WP_073450591.1.
- Co2+ [periplasm] -> Co2+ [cytosol]. Cobalt transport in via permease (no H+), encoded by WP_010796528.1 or WP_010797279.1.
- ATP [cytosol] + H2O [cytosol] + Potassium [periplasm] -> ADP [cytosol] + H+ [cytosol] + Potassium [cytosol] + Phosphate [cytosol]. Potassium ABC transporter (periplasm) (EC 3.6.3.12), encoded by WP_010795809.1 and WP_010795810.1 and WP_073450412.1.
- Potassium [cytosol] + H+ [periplasm] -> H+ [cytosol] + Potassium [periplasm]. Potassium transport out via proton antiport (periplasm), encoded by WP_010795063.1 or WP_010795504.1 or WP_010795512.1 or WP_010796591.1.
- H+ [periplasm] + Potassium [periplasm] -> H+ [cytosol] + Potassium [cytosol]. Potassium transport in via proton symport (periplasm), encoded by WP_010797445.1.
- Mn2+ [cytosol] + H+ [periplasm] -> H+ [cytosol] + Mn2+ [periplasm]. Manganese (Mn+2) transport out via proton antiport (periplasm), encoded by WP_010795883.1 or WP_010797135.1 or WP_073450591.1.
- Mn2+ [periplasm] -> Mn2+ [cytosol]. Manganese transport in via permease (no H+), encoded by WP_010797279.1.
- Nickel [cytosol] + H+ [periplasm] -> H+ [cytosol] + Nickel [periplasm]. Nickle (Ni+2) transport out via proton antiport (periplasm), encoded by WP_010795883.1 or WP_010797135.1 or WP_073450591.1.
- Nickel [periplasm] -> Nickel [cytosol]. Nickel (+2) transport in via permease (no H+), encoded by WP_010796528.1.
- ATP [cytosol] + H2O [cytosol] + Nickel [periplasm] -> ADP [cytosol] + H+ [cytosol] + Nickel [cytosol] + Phosphate [cytosol]. Nickel transport via ABC system (uptake, periplasm) (EC 3.6.3.24), encoded by WP_010796154.1 and WP_010796155.1 and WP_010796156.1 and WP_010796157.1 and WP_010796158.1.
- Zinc [cytosol] + H+ [periplasm] -> H+ [cytosol] + Zinc [periplasm]. Zinc (Zn+2) transport out via proton antiport (periplasm), encoded by WP_010795883.1 or WP_010797135.1 or WP_073450591.1.
- Zinc [periplasm] -> Zinc [cytosol]. Zinc transport in via permease (no H+), encoded by WP_010797279.1.
- ATP [cytosol] + H2O [cytosol] + Zinc [periplasm] -> ADP [cytosol] + H+ [cytosol] + Phosphate [cytosol] + Zinc [cytosol]. Zinc (Zn+2) transport via ABC system (periplasm) (EC 3.6.3.5), encoded by WP_010796546.1 and WP_037029903.1 and WP_051370227.1.

Subsystem: Inorganic Ion Transport and Metabolism